Carbohydrate metabolism > sucrose metabolism
Marchantia polymorpha, MapMan bin assignment (MapMan store resource 538)

Identifier: 3.1
Parent bin: Carbohydrate metabolism
Child terms with annotated genes: Carbohydrate metabolism > sucrose metabolism > triose-phosphate translocation (1); Carbohydrate metabolism > sucrose metabolism > biosynthesis (11); Carbohydrate metabolism > sucrose metabolism > translocation (1); Carbohydrate metabolism > sucrose metabolism > degradation (9); Carbohydrate metabolism > sucrose metabolism > regulation of sucrose/starch partitioning (1)

Carbohydrate metabolism > sucrose metabolism > triose-phosphate translocation (1):
mapoly0014s0030

Carbohydrate metabolism > sucrose metabolism > biosynthesis (11):
mapoly0005s0291 mapoly0007s0253 mapoly0031s0128 mapoly0034s0044 mapoly0042s0045 mapoly0047s0030 mapoly0048s0016 mapoly0072s0036 mapoly0079s0029 mapoly0109s0040 mapoly0787s0001

Carbohydrate metabolism > sucrose metabolism > translocation (1):
mapoly0037s0109

Carbohydrate metabolism > sucrose metabolism > degradation (9):
- mapoly0099s0039
- mapoly0025s0079
- mapoly0007s0197
- mapoly0119s0051
- mapoly0022s0069
- mapoly0043s0096
- mapoly0099s0004
- mapoly0056s0008
- mapoly0122s0057

Carbohydrate metabolism > sucrose metabolism > regulation of sucrose/starch partitioning (1):
mapoly0056s0097
